S-adenosylmethioninamine biosynthesis in Actinomycetospora cinnamomea

Class: Amine and polyamine biosynthesis. Proteins placed by automatic annotation (unreviewed entries).

Sub-pathway: S-adenosylmethioninamine from S-adenosyl-L-methionine
Step 1 of 1: adenosylmethionine decarboxylase (EC 4.1.1.50). Genes: speE (C8D89_10824, A0A2U1F8C5)
  S-adenosyl-L-methionine + H(+) = S-adenosyl 3-(methylsulfanyl)propylamine + CO2 [RHEA:15981]
